Organism: Fragaria vesca
Source: MapMan bin assignment (PLAZA 5.0)

Genes assigned to this bin (3):
- FvH4_6g54440
- FvH4_5g22860
- FvH4_7g34071

MapMan bin: Vesicle trafficking > post-Golgi trafficking > target membrane fusion > membrane fusion complexes > Qa-type SNARE components > SYP2-group component
Identifier: 22.3.5.1.1.2
Parent bin: Vesicle trafficking > post-Golgi trafficking > target membrane fusion > membrane fusion complexes > Qa-type SNARE components
